Organism: Chlamydia caviae GPIC. Proteins placed by automatic annotation (unreviewed entries).

Sub-pathway: 2-amino-4-hydroxy-6-hydroxymethyl-7,8-dihydropteridine diphosphate from 7,8-dihydroneopterin triphosphate
Step 3 of 4: dihydroneopterin aldolase (EC 4.1.2.25). Genes: folB (CCA_01000, Q821E1)
  7,8-dihydroneopterin = 6-hydroxymethyl-7,8-dihydropterin + glycolaldehyde [RHEA:10540]

Not placed at a step:
Other members. Genes: folA (CCA_00998, Q821E3)

Pathway: tetrahydrofolate biosynthesis (cofactor biosynthesis) in Chlamydia caviae GPIC.
